# Phenylalanine metabolism - Nitrosospira multiformis
KEGG pathway nmu00360
Organism: Nitrosospira multiformis (Prokaryotes > Bacteria > Betaproteobacteria > Nitrosospira)
The steps and any description are KEGG's general ones. This genome's genes are matched to them by orthology.
Class: Metabolism > Amino acid metabolism

[Reactions]
- trans-Cinnamate => cis-3-(3-Carboxyethenyl)-3,5-cyclohexadiene-1,2-diol. trans-Cinnamate + Oxygen + NADH + H+ <=> cis-3-(3-Carboxyethenyl)-3,5-cyclohexadiene-1,2-diol + NAD+ (R06783, EC 1.14.12.19). Catalysed by 3-phenylpropionate/trans-cinnamate dioxygenase ferredoxin reductase component: Nmul_A0355.
- Phenylpropanoate => cis-3-(Carboxy-ethyl)-3,5-cyclo-hexadiene-1,2-diol. Phenylpropanoate + Oxygen + NADH + H+ <=> cis-3-(Carboxy-ethyl)-3,5-cyclo-hexadiene-1,2-diol + NAD+ (R06782, EC 1.14.12.19). Catalysed by 3-phenylpropionate/trans-cinnamate dioxygenase ferredoxin reductase component: Nmul_A0355.
- Phenylpyruvate <=> L-Phenylalanine. L-Phenylalanine + 2-Oxoglutarate <=> Phenylpyruvate + L-Glutamate (R00694, EC 2.6.1.1, 2.6.1.9). Catalysed by aspartate aminotransferase: Nmul_A1360; histidinol-phosphate aminotransferase: Nmul_A0818, Nmul_A2193.
- D-Phenylalanine <=> Phenylpyruvate. D-Phenylalanine + 2-Oxoglutarate <=> Phenylpyruvate + D-Glutamate (R01582, EC 2.6.1.21). Catalysed by D-alanine transaminase: Nmul_A1990.
- Phenylethyl alcohol <=> Phenylacetaldehyde. Phenylethyl alcohol + NAD+ <=> Phenylacetaldehyde + NADH + H+ (R02611, EC 1.1.1.90). Catalysed by aryl-alcohol dehydrogenase: Nmul_A1473.
